# RNA processing > RNA modification > tRNA-derived fragment biogenesis > T2-type RNase (RNS)

Organism: Zostera marina
Source: MapMan bin assignment (PLAZA 5.0)

Genes assigned to this bin (6):
- Zosma05g08490
- Zosma05g01400
- Zosma05g01390
- Zosma06g00890
- Zosma05g08570
- Zosma05g08480

Identifier: 16.5.11.1
Parent bin: RNA processing > RNA modification > tRNA-derived fragment biogenesis
